Cofactor transport in Citrus sinensis

Organism: Citrus sinensis. PlantSEED functional roles with their genes and reactions; genes were assigned by protein similarity to curated Arabidopsis enzymes.

Tetrahydrofolate transport
  genes: orange1.1g047764m, orange1.1g008417m
  Tetrahydrofolate [inside] <=> Tetrahydrofolate [outside]
5-Methylenetetrahydrofolate transport
  genes: orange1.1g047764m, orange1.1g008417m
  5-10-Methylenetetrahydrofolate [inside] <=> 5-10-Methylenetetrahydrofolate [outside]
5-Methyltetrahydrofolate transport
  genes: orange1.1g047764m, orange1.1g008417m
  5-Methyltetrahydrofolate [inside] <=> 5-Methyltetrahydrofolate [outside]
10-Formyltetrahydrofolate transport
  genes: orange1.1g047764m, orange1.1g008417m
  10-Formyltetrahydrofolate [inside] <=> 10-Formyltetrahydrofolate [outside]
5-Formyltetrahydrofolate transport
  genes: orange1.1g047764m, orange1.1g008417m
  5-Formyltetrahydrofolate [inside] <=> 5-Formyltetrahydrofolate [outside]
5-Methylenyltetrahydrofolate transport
  genes: orange1.1g047764m, orange1.1g008417m
  5-10-Methenyltetrahydrofolate [inside] <=> 5-10-Methenyltetrahydrofolate [outside]

Class: Cofactors; Transport